Protein ubiquitination in Eimeria mitis

Class: Protein modification. Proteins placed by automatic annotation (unreviewed entries).

Other members. Genes: EMH_0030890 (U6JR93), EMH_0006590 (U6JYE3), EMH_0006160 (U6K3M4)
